arsenate detoxification I in Hypericibacter adhaerens
Subsystem of Hypericibacter-adhaerens (paromita98/RECONSTRUCTION-OF-GENOME-SCALE-METABOLIC-MODEL), a genome-scale metabolic model of Hypericibacter adhaerens. It holds 3 reactions and 31 genes.

reaction | equation | compartment | EC | gene rule | PMID
rxn00062_c0: ATP phosphohydrolase (protein-secreting) | H2O + ATP -> Phosphate + H+ + ADP | cytosol | 7.1.2.2, 3.6.3.14 | NZ_CP042582_1_5217949_5216423 or NZ_CP042582_1_1174458_1175528 or NZ_CP042582_1_1185364_1184279 or NZ_CP042582_1_1493488_1494483 or NZ_CP042582_1_2163517_2164590 or NZ_CP042582_1_2177406_2176384 or NZ_CP042582_1_2292031_2292870 or NZ_CP042582_1_2459916_2458855 or NZ_CP042582_1_2898009_2897002 or NZ_CP042582_1_3239736_3238672 or NZ_CP042582_1_3393399_3392464 or NZ_CP042582_1_3405335_3406087 or NZ_CP042582_1_4635718_4634663 or NZ_CP042582_1_4856798_4857874 or NZ_CP042582_1_5208186_5207281 or NZ_CP042582_1_5802232_5801198 | -
rxn05145_c0: phosphate-transporting ATPase | H2O [cytosol] + ATP [cytosol] + Phosphate [extracellular space] -> 2 Phosphate [cytosol] + H+ [cytosol] + ADP [cytosol] | several | 3.6.3.27, 3.A.1.7.-, 7.3.2.1 | NZ_CP042582_1_3402386_3403369 or NZ_CP042582_1_3405335_3406087 or NZ_CP042582_1_4393162_4394172 or NZ_CP042582_1_4617207_4615549 | -
rxn05195_c0: ATP phosphohydrolase (ferric-ion-transporting) | H2O [cytosol] + ATP [cytosol] + fe3 [extracellular space] -> Phosphate [cytosol] + H+ [cytosol] + fe3 [cytosol] + ADP [cytosol] | several | 3.6.3.30, 7.2.2.e | NZ_CP042582_1_1211346_1210375 or NZ_CP042582_1_1708178_1706007 or NZ_CP042582_1_2161914_2163458 or NZ_CP042582_1_2163508_2164338 or NZ_CP042582_1_2217888_2218790 or NZ_CP042582_1_2614832_2612835 or NZ_CP042582_1_3160685_3159648 or NZ_CP042582_1_3529646_3528624 or NZ_CP042582_1_4768229_4766487 or NZ_CP042582_1_5247734_5245953 or NZ_CP042582_1_5326738_5325794 or NZ_CP042582_1_5811891_5812727 | -

Genes: NZ_CP042582_1_5217949_5216423, NZ_CP042582_1_1174458_1175528, NZ_CP042582_1_1185364_1184279, NZ_CP042582_1_1493488_1494483, NZ_CP042582_1_2163517_2164590, NZ_CP042582_1_2177406_2176384, NZ_CP042582_1_2292031_2292870, NZ_CP042582_1_2459916_2458855, NZ_CP042582_1_2898009_2897002, NZ_CP042582_1_3239736_3238672, NZ_CP042582_1_3393399_3392464, NZ_CP042582_1_3405335_3406087, NZ_CP042582_1_4635718_4634663, NZ_CP042582_1_4856798_4857874, NZ_CP042582_1_5208186_5207281, NZ_CP042582_1_5802232_5801198, NZ_CP042582_1_3402386_3403369, NZ_CP042582_1_4393162_4394172, NZ_CP042582_1_4617207_4615549, NZ_CP042582_1_1211346_1210375, NZ_CP042582_1_1708178_1706007, NZ_CP042582_1_2161914_2163458, NZ_CP042582_1_2163508_2164338, NZ_CP042582_1_2217888_2218790, NZ_CP042582_1_2614832_2612835, NZ_CP042582_1_3160685_3159648, NZ_CP042582_1_3529646_3528624, NZ_CP042582_1_4768229_4766487, NZ_CP042582_1_5247734_5245953, NZ_CP042582_1_5326738_5325794, NZ_CP042582_1_5811891_5812727